MapMan bin: RNA processing > RNA surveillance > exosome complex > associated co-factor activities > regulatory cofactor (RST1)
Species: Fragaria vesca
Database: MapMan bin assignment (PLAZA 5.0)
Identifier: 16.4.1.2.7
Parent bin: RNA processing > RNA surveillance > exosome complex > associated co-factor activities

Genes assigned to this bin (2):
- FvH4_6g51330
- FvH4_6g51542
